MapMan bin: External stimuli response > gravity > sensing and signalling
Species: Acer truncatum
Database: MapMan bin assignment (PLAZA 5.0)
Identifier: 26.3.1
Parent bin: External stimuli response > gravity
Child terms with annotated genes: External stimuli response > gravity > sensing and signalling > ubiquitin protein ligase (SGR9) (1); External stimuli response > gravity > sensing and signalling > signalling protein factor (LAZY) (4); External stimuli response > gravity > sensing and signalling > regulatory protein factor (RLD) (1); External stimuli response > gravity > sensing and signalling > transcription factor (SHR) (2); External stimuli response > gravity > sensing and signalling > transcription factor (SCR) (1); External stimuli response > gravity > sensing and signalling > ubiquitin protein ligase (WAV3) (2); External stimuli response > gravity > sensing and signalling > signalling protein factor (ARG1) (1)

External stimuli response > gravity > sensing and signalling > ubiquitin protein ligase (SGR9) (1):
Atru.chr8.2511

External stimuli response > gravity > sensing and signalling > signalling protein factor (LAZY) (4):
Atru.chr1.4046 Atru.chr7.1731 Atru.chr6.2594 Atru.chr11.2359

External stimuli response > gravity > sensing and signalling > regulatory protein factor (RLD) (1):
Atru.chr13.2214

External stimuli response > gravity > sensing and signalling > transcription factor (SHR) (2):
- Atru.chr3.1010
- Atru.chr4.1270

External stimuli response > gravity > sensing and signalling > transcription factor (SCR) (1):
- Atru.chr8.17

External stimuli response > gravity > sensing and signalling > ubiquitin protein ligase (WAV3) (2):
Atru.chr13.937, Atru.chr3.1141

External stimuli response > gravity > sensing and signalling > signalling protein factor (ARG1) (1):
- Atru.chr11.1951
